# Protein biosynthesis > translation initiation > Pre-Initiation Complex (PIC) module > eIF3 mRNA-to-PIC binding complex > component eIF3i

Organism: Durio zibethinus
Source: MapMan bin assignment (PLAZA 5.0)

Genes assigned to this bin (2):
- Duzib150G0287
- Duzib168G2366

Identifier: 17.4.1.3.9
Parent bin: Protein biosynthesis > translation initiation > Pre-Initiation Complex (PIC) module > eIF3 mRNA-to-PIC binding complex
